A KEGG organism pathway
Organism: Novosphingobium decolorationis (Prokaryotes > Bacteria > Alphaproteobacteria > Novosphingobium)
Genes are placed on KEGG's reference pathway by orthology. The organism may not use every step.
Only part of this genome's gene assignments is listed here.

Reaction sequence 1 (genes listed for only part of it):
Step 1: Sulfur-carrier protein => Adenylyl-[sulfur-carrier protein]. Reaction R07459.
Step 2: Adenylyl-[sulfur-carrier protein] => Thiocarboxy-[sulfur-carrier protein]. Reaction R07461.
Step 3: New starting compound: L-Tyrosine => Iminoglycine. Reaction R10246.
Step 4: 1-Deoxy-D-xylulose 5-phosphate + Iminoglycine + Thiocarboxy-[sulfur-carrier protein] => 2-[(2R,5Z)-2-Carboxy-4-methylthiazol-5(2H)-ylidene]ethyl phosphate. 1-Deoxy-D-xylulose 5-phosphate + Iminoglycine + Thiocarboxy-[sulfur-carrier protein] <=> 2-[(2R,5Z)-2-Carboxy-4-methylthiazol-5(2H)-ylidene]ethyl phosphate + Sulfur-carrier protein + 2 H2O (R10247, EC 2.8.1.10). Catalysed by thiazole synthase: HT578_13070.
Step 5: 2-[(2R,5Z)-2-Carboxy-4-methylthiazol-5(2H)-ylidene]ethyl phosphate => 2-(2-Carboxy-4-methylthiazol-5-yl)ethyl phosphate. Reaction R09977.
Step 6: New starting compound: Aminoimidazole ribotide => 4-Amino-2-methyl-5-(phosphooxymethyl)pyrimidine. Aminoimidazole ribotide + S-Adenosyl-L-methionine <=> 4-Amino-2-methyl-5-(phosphooxymethyl)pyrimidine + 5'-Deoxyadenosine + L-Methionine + Formate + CO (R03472, EC 4.1.99.17). Catalysed by phosphomethylpyrimidine synthase: thiC (HT578_08195).
Step 7: 4-Amino-2-methyl-5-(phosphooxymethyl)pyrimidine => 4-Amino-5-hydroxymethyl-2-methylpyrimidine diphosphate. ATP + 4-Amino-2-methyl-5-(phosphooxymethyl)pyrimidine <=> ADP + 4-Amino-5-hydroxymethyl-2-methylpyrimidine diphosphate (R04509, EC 2.7.4.7). Catalysed by hydroxymethylpyrimidine/phosphomethylpyrimidine kinase: thiD (HT578_12200).
Step 8: 4-Amino-5-hydroxymethyl-2-methylpyrimidine diphosphate + 2-(2-Carboxy-4-methylthiazol-5-yl)ethyl phosphate => Thiamin monophosphate. 4-Amino-5-hydroxymethyl-2-methylpyrimidine diphosphate + 2-(2-Carboxy-4-methylthiazol-5-yl)ethyl phosphate <=> Thiamin monophosphate + Diphosphate + CO2 (R10712, EC 2.5.1.3). Catalysed by thiamine-phosphate pyrophosphorylase: thiE (HT578_03650), HT578_15925.
Step 9: Thiamin monophosphate => Thiamin diphosphate. ATP + Thiamin monophosphate <=> ADP + Thiamin diphosphate (R00617, EC 2.7.4.16). Catalysed by thiamine-monophosphate kinase: thiL (HT578_03565).

Reaction sequence 2 (genes listed for only part of it):
Step 1: 5-(2-Hydroxyethyl)-4-methylthiazole => 4-Methyl-5-(2-phosphooxyethyl)thiazole. Reaction R04448.
Step 2: New starting compound: 4-Amino-5-hydroxymethyl-2-methylpyrimidine => 4-Amino-2-methyl-5-(phosphooxymethyl)pyrimidine. ATP + 4-Amino-5-hydroxymethyl-2-methylpyrimidine <=> ADP + 4-Amino-2-methyl-5-(phosphooxymethyl)pyrimidine (R03471, EC 2.7.1.49). Catalysed by hydroxymethylpyrimidine/phosphomethylpyrimidine kinase: thiD.
Step 3: 4-Amino-2-methyl-5-(phosphooxymethyl)pyrimidine => 4-Amino-5-hydroxymethyl-2-methylpyrimidine diphosphate. Reaction R04509 (thiD), as in step 7 of reaction sequence 1.
Step 4: 4-Amino-5-hydroxymethyl-2-methylpyrimidine diphosphate + 4-Methyl-5-(2-phosphooxyethyl)thiazole => Thiamin monophosphate. 4-Amino-5-hydroxymethyl-2-methylpyrimidine diphosphate + 4-Methyl-5-(2-phosphooxyethyl)thiazole <=> Diphosphate + Thiamin monophosphate (R03223, EC 2.5.1.3). Catalysed by thiamine-phosphate pyrophosphorylase: thiE, HT578_15925.

Further reactions:
* Thiamin diphosphate => Thiamin triphosphate. Thiamin diphosphate + ADP <=> Thiamin triphosphate + AMP (R11319, EC 2.7.4.3). Catalysed by adenylate kinase: HT578_19345.
* Thiamine => 4-Amino-5-hydroxymethyl-2-methylpyrimidine + 5-(2-Hydroxyethyl)-4-methylthiazole. Thiamine + H2O <=> 4-Amino-5-hydroxymethyl-2-methylpyrimidine + 5-(2-Hydroxyethyl)-4-methylthiazole + H+ (R02133, EC 3.5.99.2). Catalysed by thiaminase (transcriptional activator TenA): HT578_14730.
* 4-Amino-5-aminomethyl-2-methylpyrimidine => 4-Amino-5-hydroxymethyl-2-methylpyrimidine. 4-Amino-5-aminomethyl-2-methylpyrimidine + H2O <=> 4-Amino-5-hydroxymethyl-2-methylpyrimidine + Ammonia (R09993, EC 3.5.99.2). Catalysed by thiaminase (transcriptional activator TenA): HT578_14730.
* D-Glyceraldehyde 3-phosphate + Pyruvate => 1-Deoxy-D-xylulose 5-phosphate. Pyruvate + D-Glyceraldehyde 3-phosphate <=> 1-Deoxy-D-xylulose 5-phosphate + CO2 (R05636, EC 2.2.1.7). Catalysed by 1-deoxy-D-xylulose-5-phosphate synthase: HT578_12135.
* [Enzyme]-cysteine + L-Cysteine => [Enzyme]-S-sulfanylcysteine. [Enzyme]-cysteine + L-Cysteine <=> [Enzyme]-S-sulfanylcysteine + L-Alanine (R07460, EC 2.8.1.7). Catalysed by cysteine desulfurase: HT578_03410, HT578_03415, nifS (HT578_08535).

Name of this pathway: Thiamine metabolism - Novosphingobium decolorationis
KEGG pathway ndr00730
Class: Metabolism > Metabolism of cofactors and vitamins
